A KEGG organism pathway
Organism: Aeromonas allosaccharophila (Prokaryotes > Bacteria > other Gammaproteobacteria > Aeromonas)
Projected from a reference pathway through KEGG orthologs, so not all of it need apply to this organism.

[Reaction sequence 1]
Step 1: Phosphoenolpyruvate + CO2 => Oxaloacetate. Orthophosphate + Oxaloacetate <=> H2O + Phosphoenolpyruvate + CO2 (R00345, EC 4.1.1.31). Catalysed by phosphoenolpyruvate carboxylase: ppc (I6G90_13735).
Step 2: Oxaloacetate => (S)-Malate. (S)-Malate + NAD+ <=> Oxaloacetate + NADH + H+ (R00342, EC 1.1.1.37). Catalysed by malate dehydrogenase: mdh (I6G90_18740).

[Reaction sequence 2 (genes listed for only part of it)]
Step 1: CO2 + D-Ribulose 1,5-bisphosphate => 3-Phospho-D-glycerate. Reaction R00024. No gene is listed for this step.
Step 2: 3-Phospho-D-glycerate => 3-Phospho-D-glyceroyl phosphate. ATP + 3-Phospho-D-glycerate <=> ADP + 3-Phospho-D-glyceroyl phosphate (R01512, EC 2.7.2.3). Catalysed by phosphoglycerate kinase: I6G90_20285.
Step 3: 3-Phospho-D-glyceroyl phosphate => D-Glyceraldehyde 3-phosphate. D-Glyceraldehyde 3-phosphate + Orthophosphate + NAD+ <=> 3-Phospho-D-glyceroyl phosphate + NADH + H+ (R01061, EC 1.2.1.12). Catalysed by glyceraldehyde 3-phosphate dehydrogenase (phosphorylating): I6G90_11055, gap (I6G90_12555).
Step 4: D-Glyceraldehyde 3-phosphate <=> Glycerone phosphate (R01015, EC 5.3.1.1). Catalysed by triosephosphate isomerase (TIM): I6G90_04105, I6G90_11785.
Step 5: D-Glyceraldehyde 3-phosphate + Glycerone phosphate => D-Fructose 1,6-bisphosphate. D-Fructose 1,6-bisphosphate <=> Glycerone phosphate + D-Glyceraldehyde 3-phosphate (R01068, EC 4.1.2.13). Catalysed by fructose-bisphosphate aldolase, class II: fbaA (I6G90_20290).
Step 6: D-Fructose 1,6-bisphosphate => D-Fructose 6-phosphate. D-Fructose 1,6-bisphosphate + H2O <=> D-Fructose 6-phosphate + Orthophosphate (R00762, EC 3.1.3.11). Catalysed by fructose-1,6-bisphosphatase II: glpX (I6G90_14330); fructose-1,6-bisphosphatase I: fbp (I6G90_03915).
Step 7: D-Fructose 6-phosphate + D-Glyceraldehyde 3-phosphate <=> D-Erythrose 4-phosphate + D-Xylulose 5-phosphate (R01067, EC 2.2.1.1). Catalysed by transketolase: tkt (I6G90_21175).
Step 8: D-Erythrose 4-phosphate + Glycerone phosphate => Sedoheptulose 1,7-bisphosphate. Sedoheptulose 1,7-bisphosphate <=> Glycerone phosphate + D-Erythrose 4-phosphate (R01829, EC 4.1.2.13). Catalysed by fructose-bisphosphate aldolase, class II: fbaA.
Step 9: From the product of step 7: D-Erythrose 4-phosphate + D-Fructose 6-phosphate => Sedoheptulose 7-phosphate + D-Glyceraldehyde 3-phosphate. Sedoheptulose 7-phosphate + D-Glyceraldehyde 3-phosphate <=> D-Erythrose 4-phosphate + D-Fructose 6-phosphate (R08575, EC 2.2.1.2). Catalysed by transaldolase: tal (I6G90_21070).
Step 10: From the product of step 8: Sedoheptulose 1,7-bisphosphate => Sedoheptulose 7-phosphate. Reaction R01845. No gene is listed for this step.
Step 11: Sedoheptulose 7-phosphate + D-Glyceraldehyde 3-phosphate <=> D-Ribose 5-phosphate + D-Xylulose 5-phosphate (R01641, EC 2.2.1.1). Catalysed by transketolase: tkt.
Step 12: D-Ribose 5-phosphate <=> D-Ribulose 5-phosphate (R01056, EC 5.3.1.6). Catalysed by ribose 5-phosphate isomerase A: rpiA (I6G90_08190).
Step 13: From the product of step 11: D-Xylulose 5-phosphate => D-Ribulose 5-phosphate. D-Ribulose 5-phosphate <=> D-Xylulose 5-phosphate (R01529, EC 5.1.3.1). Catalysed by ribulose-phosphate 3-epimerase: I6G90_10605.
Step 14: D-Ribulose 5-phosphate => D-Ribulose 1,5-bisphosphate. ATP + D-Ribulose 5-phosphate <=> ADP + D-Ribulose 1,5-bisphosphate (R01523, EC 2.7.1.19). Catalysed by phosphoribulokinase: I6G90_20635.

[Further reactions]
* Oxaloacetate => Phosphoenolpyruvate. ATP + Oxaloacetate <=> ADP + Phosphoenolpyruvate + CO2 (R00341, EC 4.1.1.49). Catalysed by phosphoenolpyruvate carboxykinase (ATP): pckA (I6G90_13660).
* (S)-Malate <=> Pyruvate + CO2. (S)-Malate + NADP+ <=> Pyruvate + CO2 + NADPH + H+ (R00216, EC 1.1.1.40). Catalysed by malate dehydrogenase (oxaloacetate-decarboxylating)(NADP+): I6G90_14980.

[Compounds on the reference map, across all species]
H2O; CO2; Pyruvate; Oxaloacetate; L-Alanine; L-Aspartate; Phosphoenolpyruvate; D-Fructose 6-phosphate; Glycerone phosphate; D-Ribose 5-phosphate; D-Glyceraldehyde 3-phosphate; (S)-Malate; 3-Phospho-D-glycerate; D-Ribulose 5-phosphate; D-Xylulose 5-phosphate; 3-Phospho-D-glyceroyl phosphate; D-Erythrose 4-phosphate; D-Fructose 1,6-bisphosphate; Sedoheptulose 1,7-bisphosphate; D-Ribulose 1,5-bisphosphate; Sedoheptulose 7-phosphate

Name of this pathway: Carbon fixation in photosynthetic organisms - Aeromonas allosaccharophila
KEGG pathway aall00710
Class: Metabolism > Energy metabolism

[Modules complete in this genome]
* CAM (Crassulacean acid metabolism), dark (M00168)

[Related pathways]
* Glycolysis / Gluconeogenesis; Phenylalanine, tyrosine and tryptophan biosynthesis; Glyoxylate and dicarboxylate metabolism; Other carbon fixation pathways
